# Biosynthesis of various other secondary metabolites - Thalassomonas viridans
KEGG pathway tvd00997
Organism: Thalassomonas viridans (Prokaryotes > Bacteria > other Gammaproteobacteria > Thalassomonas)
Projected from a reference pathway through KEGG orthologs, so not all of it need apply to this organism.
Class: Metabolism > Biosynthesis of other secondary metabolites

Reactions
- L-Tyrosine => (2S)-3-(4-Hydroxyphenyl)-2-isocyanopropanoate. L-Tyrosine + D-Ribulose 5-phosphate <=> (2S)-3-(4-Hydroxyphenyl)-2-isocyanopropanoate + Hydroxyacetone + Formaldehyde + Orthophosphate + H2O (R12150, EC 4.1.99.24). Catalysed by L-tyrosine isonitrile synthase: SG34_003210.
- O-Phospho-L-serine => N-[(2S)-2-Amino-2-carboxyethyl]-L-glutamate. O-Phospho-L-serine + L-Glutamate <=> N-[(2S)-2-Amino-2-carboxyethyl]-L-glutamate + Orthophosphate (R11705, EC 2.5.1.140). Catalysed by N-(2-amino-2-carboxyethyl)-L-glutamate synthase: sbnA (SG34_003135), sbnA (SG34_031305).
